One subsystem of EMBL GEMs Sphaerobacter thermophilus DSM 20745, a genome-scale metabolic model of Sphaerobacter thermophilus DSM 20745: 49 reactions and 49 genes.
The model file names no subsystems; reactions are grouped by the subsystem or pathway that their identifiers have in BiGG, VMH, KEGG or MetaCyc, so a group may be only a fragment of its pathway.

1. 2 Phosphoglycolate transport inout via proton symport
   H+ [extracellular space] + 2-Phosphoglycolate [extracellular space] ⇌ 2-Phosphoglycolate [cytosol] + H+ [cytosol]

2. L-alanine transport via ABC system
   ATP [cytosol] + H2O [cytosol] + L-Alanine [extracellular space] → ADP [cytosol] + L-Alanine [cytosol] + H+ [cytosol] + Phosphate [cytosol]
   Genes: (WP_012873155.1 and WP_012873250.1 and WP_012873546.1 and WP_012873548.1 and WP_041400457.1) or (WP_012873319.1 and WP_012873320.1 and WP_012873333.1 and WP_012873548.1 and WP_083776067.1)

3. L asparagine reversible transport via proton symport
   L-Asparagine [extracellular space] + H+ [extracellular space] ⇌ L-Asparagine [cytosol] + H+ [cytosol]

4. Calcium efflux  via ABC system, EC 3.6.3, 3.6.3.8
   ATP [cytosol] + Calcium [cytosol] + H2O [cytosol] → ADP [cytosol] + H+ [cytosol] + Phosphate [cytosol] + Calcium [extracellular space]
   Genes: WP_012871833.1

5. Cadmium transport out via ABC system, EC 3.6.3.46
   ATP [cytosol] + Cadmium [cytosol] + H2O [cytosol] → ADP [cytosol] + H+ [cytosol] + Phosphate [cytosol] + Cadmium [extracellular space]
   Genes: WP_012872744.1 or WP_041400821.1

6. Cadminum transport out via antiport
   Cadmium [cytosol] + H+ [extracellular space] + Potassium [extracellular space] → H+ [cytosol] + Potassium [cytosol] + Cadmium [extracellular space]
   Genes: WP_012873704.1

7. Copper export via ATPase, EC 3.6.3.4
   ATP [cytosol] + Cu2+ [cytosol] + H2O [cytosol] → ADP [cytosol] + H+ [cytosol] + Phosphate [cytosol] + Cu2+ [extracellular space]
   Genes: WP_012872295.1 or WP_012873777.1 or WP_083776201.1

8. Diacetyl transport out via proton antiport
   H+ [extracellular space] + Diacetyl [cytosol] → H+ [cytosol] + Diacetyl [extracellular space]

9. Dodecanoate transport via proton symport
   Dodecanoate (n-C12:0) [periplasm] + H+ [periplasm] → Dodecanoate (n-C12:0) [cytosol] + H+ [cytosol]

10. Dipeptide transport via ABC system  cgly
   ATP [cytosol] + H2O [cytosol] + Cys-Gly [extracellular space] → ADP [cytosol] + Cys-Gly [cytosol] + H+ [cytosol] + Phosphate [cytosol]
   Genes: WP_012870874.1 and WP_012871010.1 and WP_012872373.1 and WP_012872375.1

11. DTMP transport inout via proton symport
   DTMP [extracellular space] + H+ [extracellular space] ⇌ DTMP [cytosol] + H+ [cytosol]

12. Iron (II) transport via ABC system
   ATP [cytosol] + H2O [cytosol] + Fe2+ [extracellular space] → ADP [cytosol] + Fe2+ [cytosol] + H+ [cytosol] + Phosphate [cytosol]
   Genes: WP_012873123.1 and WP_012873642.1 and WP_012873643.1

13. Fumarate reversible transport via symport
   Fumarate [extracellular space] + H+ [extracellular space] ⇌ Fumarate [cytosol] + H+ [cytosol]
   Genes: WP_012871354.1

14. D-galacturonate transport via proton symport, reversible
   D-Galacturonate [extracellular space] + H+ [extracellular space] ⇌ D-Galacturonate [cytosol] + H+ [cytosol]
   Genes: WP_012873201.1

15. D-glucose transport via ABC system, EC 3.6.3.17
   ATP [cytosol] + H2O [cytosol] + D-Glucose [extracellular space] → ADP [cytosol] + D-Glucose [cytosol] + H+ [cytosol] + Phosphate [cytosol]
   Genes: WP_012872290.1 and WP_012872291.1 and WP_012872536.1

16. D gluconate transport via proton symport
   H+ [extracellular space] + D Gluconate [extracellular space] → H+ [cytosol] + D Gluconate [cytosol]

17. D-glucuronate transport via proton symport, reversible
   D-Glucuronate [extracellular space] + H+ [extracellular space] ⇌ D-Glucuronate [cytosol] + H+ [cytosol]
   Genes: WP_012873201.1

18. Hexanesulfonate transport via ABC system
   ATP [cytosol] + H2O [cytosol] + Hexanesulfonate [extracellular space] → ADP [cytosol] + H+ [cytosol] + Phosphate [cytosol] + Hexanesulfonate [cytosol]

19. Indoleacetaldehyde transport  extracellular
   Indole 3 acetaldehyde [cytosol] ⇌ Indole 3 acetaldehyde [extracellular space]

20. L-isoleucine transport via ABC system
   ATP [cytosol] + H2O [cytosol] + L-Isoleucine [extracellular space] → ADP [cytosol] + H+ [cytosol] + L-Isoleucine [cytosol] + Phosphate [cytosol]
   Genes: (WP_012873155.1 and WP_012873250.1 and WP_012873546.1 and WP_012873548.1 and WP_041400457.1) or (WP_012873319.1 and WP_012873320.1 and WP_012873333.1 and WP_012873548.1 and WP_083776067.1)

21. Inositol transport in via proton symport
   H+ [extracellular space] + Myo-Inositol [extracellular space] ⇌ H+ [cytosol] + Myo-Inositol [cytosol]

22. L-leucine transport via ABC system
   ATP [cytosol] + H2O [cytosol] + L-Leucine [extracellular space] → ADP [cytosol] + H+ [cytosol] + L-Leucine [cytosol] + Phosphate [cytosol]
   Genes: (WP_012873155.1 and WP_012873250.1 and WP_012873546.1 and WP_012873548.1 and WP_041400457.1) or (WP_012873319.1 and WP_012873320.1 and WP_012873333.1 and WP_012873548.1 and WP_083776067.1)

23. L lysine transport out via proton antiport reversible
   L-Lysine [cytosol] + H+ [extracellular space] → H+ [cytosol] + L-Lysine [extracellular space]
   Genes: WP_012872434.1

24. D malate transport in via proton symport
   H+ [extracellular space] + D-Malate [extracellular space] → H+ [cytosol] + D-Malate [cytosol]

25. L malate reversible transport via proton symport
   H+ [extracellular space] + L-Malate [extracellular space] ⇌ H+ [cytosol] + L-Malate [cytosol]
   Genes: WP_012871354.1

26. Maltose transport via ABC system, EC 3.6.3.19
   ATP [cytosol] + H2O [cytosol] + Maltose [extracellular space] → ADP [cytosol] + H+ [cytosol] + Maltose [cytosol] + Phosphate [cytosol]
   Genes: WP_012872290.1 and WP_012872291.1 and WP_012872536.1

27. MALTHPabc
   ATP [cytosol] + H2O [cytosol] + Maltoheptaose [extracellular space] → ADP [cytosol] + H+ [cytosol] + Maltoheptaose [cytosol] + Phosphate [cytosol]
   Genes: WP_012872290.1 and WP_012872291.1 and WP_012872536.1

28. L-methionine transport via ABC system
   ATP [cytosol] + H2O [cytosol] + L-Methionine [extracellular space] → ADP [cytosol] + H+ [cytosol] + L-Methionine [cytosol] + Phosphate [cytosol]
   Genes: WP_012871950.1 and WP_012871951.1 and WP_041398920.1

29. Magnesium transport in/out via permease (no H+)
   Magnesium [extracellular space] → Magnesium [cytosol]
   Genes: WP_012872538.1

30. Manganese transport via ABC system, EC 3.6.3.35
   ATP [cytosol] + H2O [cytosol] + Mn2+ [extracellular space] → ADP [cytosol] + H+ [cytosol] + Mn2+ [cytosol] + Phosphate [cytosol]
   Genes: WP_012873588.1 and WP_012873589.1 and WP_012873590.1 and WP_012873591.1

31. Manganese transport in via proton symport
   H+ [extracellular space] + Mn2+ [extracellular space] → H+ [cytosol] + Mn2+ [cytosol]
   Genes: WP_012873499.1

32. Nickel transport via ABC system, EC 3.6.3.24
   ATP [cytosol] + H2O [cytosol] + Nickel [extracellular space] → ADP [cytosol] + H+ [cytosol] + Nickel [cytosol] + Phosphate [cytosol]

33. PACt2r
   H+ [extracellular space] + Phenylacetic acid [extracellular space] ⇌ H+ [cytosol] + Phenylacetic acid [cytosol]

34. Pdima translocase
   Phthiocerol dimycocerosate A (Mtb) [cytosol] → Phthiocerol dimycocerosate A (Mtb) [extracellular space]

35. Phosphate transport via ABC system, EC 3.6.3.27
   ATP [cytosol] + H2O [cytosol] + Phosphate [extracellular space] → ADP [cytosol] + H+ [cytosol] + 2 Phosphate [cytosol]
   Genes: WP_012870849.1

36. Putrescine transport via ABC system, EC 3.6.3.31
   ATP [cytosol] + H2O [cytosol] + Putrescine [extracellular space] → ADP [cytosol] + H+ [cytosol] + Phosphate [cytosol] + Putrescine [cytosol]
   Genes: WP_012871759.1 and WP_012871761.1 and WP_012873429.1 and WP_083776181.1

37. Agmatine/putrescine antiporter (periplasm)
   Putrescine [cytosol] + Agmatine [periplasm] ⇌ Agmatine [cytosol] + Putrescine [periplasm]

38. D-ribose transport via ABC system, EC 3.6.3.17
   ATP [cytosol] + H2O [cytosol] + D-Ribose [extracellular space] → ADP [cytosol] + H+ [cytosol] + Phosphate [cytosol] + D-Ribose [cytosol]
   Genes: WP_012872290.1 and WP_012872291.1 and WP_012872536.1

39. L-serine transport via ABC system (periplasm)
   ATP [cytosol] + H2O [cytosol] + L-Serine [periplasm] → ADP [cytosol] + H+ [cytosol] + Phosphate [cytosol] + L-Serine [cytosol]
   Genes: WP_012872622.1 and WP_012872623.1 and WP_012872624.1 and WP_012872625.1 and WP_041400077.1

40. Sulfate transport in via proton symport
   H+ [extracellular space] + Sulfate [extracellular space] → H+ [cytosol] + Sulfate [cytosol]
   Genes: WP_012871158.1

41. Spermidine transport via ABC system, EC 3.6.3.31
   ATP [cytosol] + H2O [cytosol] + Spermidine [extracellular space] → ADP [cytosol] + H+ [cytosol] + Phosphate [cytosol] + Spermidine [cytosol]
   Genes: WP_012871759.1 and WP_012871761.1 and WP_012873429.1 and WP_083776181.1

42. Sulfur diffusion
   Sulfur [extracellular space] ⇌ Sulfur [cytosol]
   Genes: none (spontaneous)

43. Sulfate transport via ABC system, EC 3.6.3.25
   ATP [cytosol] + H2O [cytosol] + Sulfate [extracellular space] → ADP [cytosol] + H+ [cytosol] + Phosphate [cytosol] + Sulfate [cytosol]
   Genes: WP_012871158.1

44. Tartrate/succinate antiporter
   Succinate [cytosol] + L-tartrate [extracellular space] ⇌ L-tartrate [cytosol] + Succinate [extracellular space]

45. Thymine transport inout via proton symport
   H+ [extracellular space] + Thymine [extracellular space] ⇌ H+ [cytosol] + Thymine [cytosol]

46. Trehalose  transport via ABC system
   ATP [cytosol] + H2O [cytosol] + Trehalose [extracellular space] → ADP [cytosol] + H+ [cytosol] + Phosphate [cytosol] + Trehalose [cytosol]
   Genes: WP_012872290.1 and WP_012872291.1 and WP_012872536.1

47. Thiosulfate transport via ABC system, EC 3.6.3.25
   ATP [cytosol] + H2O [cytosol] + Thiosulfate [extracellular space] → ADP [cytosol] + H+ [cytosol] + Phosphate [cytosol] + Thiosulfate [cytosol]
   Genes: WP_012871158.1

48. L-valine transport via ABC system
   ATP [cytosol] + H2O [cytosol] + L-Valine [extracellular space] → ADP [cytosol] + H+ [cytosol] + Phosphate [cytosol] + L-Valine [cytosol]
   Genes: (WP_012873155.1 and WP_012873250.1 and WP_012873546.1 and WP_012873548.1 and WP_041400457.1) or (WP_012873319.1 and WP_012873320.1 and WP_012873333.1 and WP_012873548.1 and WP_083776067.1)

49. Zinc transport out via antiport
   Zinc [cytosol] + H+ [extracellular space] + Potassium [extracellular space] → H+ [cytosol] + Potassium [cytosol] + Zinc [extracellular space]
   Genes: WP_012873704.1

Genes: WP_012873155.1, WP_012873250.1, WP_012873546.1, WP_012873548.1, WP_041400457.1, WP_012873319.1, WP_012873320.1, WP_012873333.1, WP_083776067.1, WP_012871833.1, WP_012872744.1, WP_041400821.1, WP_012873704.1, WP_012872295.1, WP_012873777.1, WP_083776201.1, WP_012870874.1, WP_012871010.1, WP_012872373.1, WP_012872375.1, WP_012873123.1, WP_012873642.1, WP_012873643.1, WP_012871354.1, WP_012873201.1, WP_012872290.1, WP_012872291.1, WP_012872536.1, WP_012872434.1, WP_012871950.1, WP_012871951.1, WP_041398920.1, WP_012872538.1, WP_012873588.1, WP_012873589.1, WP_012873590.1, WP_012873591.1, WP_012873499.1, WP_012870849.1, WP_012871759.1, WP_012871761.1, WP_012873429.1, WP_083776181.1, WP_012872622.1, WP_012872623.1, WP_012872624.1, WP_012872625.1, WP_041400077.1, WP_012871158.1

Subsystem: Transport